Mitochondrial biogenesis

Organism: Gallus gallus
Source: Reactome R-GGA-1592230; GO: mitochondrion organization (GO:0007005)

Inferred computationally, by protein orthology, from the curated human pathway; names of forms and residue numbers follow that pathway's proteins.

References, PMID: 19682549, 22146081, 22817841, 21543634, 21629705, 19276888, 18430751, 19076454, 19575678, 15744310, 20933024, 20533901, 21757760, 19262508, 19008463, 22265687, 20649548

Part of: Organelle biogenesis and maintenance
Contains the pathways:
- Cristae formation
- Transcriptional activation of mitochondrial biogenesis

Participating genes (sub-pathways included) (28): A0A8V0ZUL9, ACSS2, ATP5B, ATP5C1, ATP5D, ATP5F1AZ, ATP5G1, ATP5G2, ATP5G3, ATP5H, ATP5I, ATP5J, ATP5J2, ATP5L, ATP5O, ATP5PB, ATP5S, C14orf2, CYC, GABPB1, GLUD2, IDH2, MT-ATP6, RCJMB04_20n8, SIRT3, SIRT4, SIRT5, SOD2